phytosterol biosynthesis (plants) in Microchloropsis gaditana
Subsystem of 16bestgem Nannochloropsis gaditana, a genome-scale metabolic model of Microchloropsis gaditana. It holds 11 reactions and 12 genes.

reaction | equation | compartment | EC | gene rule | PMID
2.1.1.143-RXN: S-adenosyl-L-methionine:24-methylenelophenol C-methyltransferase | S-adenosyl-L-methionine + 24-methylidenelophenol -> H+ + (24Z)-24-ethylidenelophenol + S-adenosyl-L-homocysteine | cytosol | - | Naga_100069g3 | -
CYCLOEUCALENOL-CYCLOISOMERASE-RXN: Cycloeucalenol cycloisomerase | cycloeucalenol -> obtusifoliol | cytosol | - | Naga_100586g3 | -
1.14.13.70-RXN: obtusifoliol 14-alpha demethylase | obtusifoliol + 3 dioxygen + 3 a reduced [NADPH-hemoprotein reductase] -> 4α-methyl-5α-ergosta-8,14,24(28)-trien-3β-ol + formate + 4 H2O + 3 an oxidized [NADPH-hemoprotein reductase] + H+ | cytosol | - | Naga_100403g3 | -
RXN-4144: 4α-methyl-5α-ergosta-8,14,24(28)-trien-3β-ol Δ14 reductase | 4α-methyl-5α-ergosta-8,14,24(28)-trien-3β-ol + NADPH + H+ -> 4α-methylfecosterol + NADP+ | cytosol | - | Naga_100010g9 | -
RXN-4161: rxn07315 | 24-methylidenelophenol <-> 4α-methylfecosterol | cytosol | - | Naga_100127g13 | -
RXN-4021: delta-24-sterol methyltransferase | S-adenosyl-L-methionine + cycloartenol -> H+ + S-adenosyl-L-homocysteine + 24-methylenecycloartanol | cytosol | - | (Naga_100140g8) or (Naga_100069g3) or (Naga_100140g8 and Naga_100069g3) | -
RXN-4209 | avenasterol + 2 a ferrocytochrome b5 + dioxygen + 2 H+ -> 2 a ferricytochrome b5 + 2 H2O + 5-dehydroavenasterol | cytosol | - | (Naga_100461g3) or (Naga_100017g62) | -
RXN-4210: 7-dehydrocholesterol reductase | 5-dehydroavenasterol + NADPH + H+ -> isofucosterol + NADP+ | cytosol | - | (Naga_100023g24) or (Naga_100033g29) | -
RXN3O-218: c-5 sterol desaturase | episterol + dioxygen + 2 a ferrocytochrome b5 + 2 H+ -> ergosta-5,7,24(28)-trien-3β-ol + 2 H2O + 2 a ferricytochrome b5 | cytosol | - | (Naga_100017g62) or (Naga_100461g3) | -
RXN-707: 7-dehydrocholesterol reductase | ergosta-5,7,24(28)-trien-3β-ol + NADPH + H+ -> chalinasterol + NADP+ | cytosol | - | (Naga_100033g29) or (Naga_100023g24) | -
RXN-22207 | chalinasterol + H+ + NADPH -> 24-epi-campesterol + NADP+ | cytosol | - | (Naga_100003g72 and Naga_100012g52) or (Naga_100010g9) | -